# Fructose and mannose metabolism - Aphis gossypii (cotton aphid)
KEGG pathway ags00051
Organism: Aphis gossypii (cotton aphid) (Eukaryotes > Animals > Insects > other Insecta)
Projected from a reference pathway through KEGG orthologs, so not all of it need apply to this organism.
Class: Metabolism > Carbohydrate metabolism

GDP-Man biosynthesis, Man => GDP-Man (module M01015, complete in this genome):
1) D-Mannose => D-Mannose 6-phosphate. ATP + D-Mannose <=> ADP + D-Mannose 6-phosphate (R01326, EC 2.7.1.1). Catalysed by hexokinase: 114130624, 114131288, Hex-A (126550295).
2) D-Mannose 6-phosphate <=> D-Mannose 1-phosphate (R01818, EC 5.4.2.8). Catalysed by phosphomannomutase: Pmm2 (114126520).
3) D-Mannose 1-phosphate => GDP-mannose. GTP + D-Mannose 1-phosphate <=> Diphosphate + GDP-mannose (R00885, EC 2.7.7.13). Catalysed by mannose-1-phosphate guanylyltransferase: Gmppb (114126267), Gmppa (114127269).

GDP-L-Fuc biosynthesis, GDP-Man => GDP-L-Fuc (module M01016, complete in this genome):
1) GDP-mannose => GDP-4-dehydro-6-deoxy-D-mannose. GDP-mannose <=> GDP-4-dehydro-6-deoxy-D-mannose + H2O (R00888, EC 4.2.1.47). Catalysed by GDPmannose 4,6-dehydratase: Gmd (114122134).
2) GDP-4-dehydro-6-deoxy-D-mannose => GDP-L-fucose. GDP-L-fucose + NADP+ <=> GDP-4-dehydro-6-deoxy-D-mannose + NADPH + H+ (R05692, EC 1.1.1.271). Catalysed by GDP-L-fucose synthase: Gmer (114132283).

Further reactions:
  D-Fructose 6-phosphate <=> D-Mannose 6-phosphate. D-Mannose 6-phosphate <=> D-Fructose 6-phosphate (R00772, EC 5.3.1.8). Catalysed by mannose-6-phosphate isomerase: Mpi (114124641).
  D-Fructose => D-Fructose 6-phosphate. ATP + D-Fructose <=> ADP + D-Fructose 6-phosphate (R00760, EC 2.7.1.1). Catalysed by hexokinase: 114130624, 114131288, Hex-A.
  D-Fructose 6-phosphate => D-Fructose 1,6-bisphosphate. ATP + D-Fructose 6-phosphate <=> ADP + D-Fructose 1,6-bisphosphate (R00756, EC 2.7.1.11). Catalysed by 6-phosphofructokinase 1: Pfk (114127082), 114133066.
  D-Fructose 1,6-bisphosphate => D-Fructose 6-phosphate. D-Fructose 1,6-bisphosphate + H2O <=> D-Fructose 6-phosphate + Orthophosphate (R00762, EC 3.1.3.11). Catalysed by fructose-1,6-bisphosphatase I: fbp (114131816), 114131857.
  D-Fructose 1,6-bisphosphate <=> D-Glyceraldehyde 3-phosphate. D-Fructose 1,6-bisphosphate <=> Glycerone phosphate + D-Glyceraldehyde 3-phosphate (R01068, EC 4.1.2.13). Catalysed by fructose-bisphosphate aldolase, class I: Ald1 (114132634).
  D-Glyceraldehyde 3-phosphate <=> Glycerone phosphate (R01015, EC 5.3.1.1). Catalysed by triosephosphate isomerase (TIM): Tpi (114127894).
  beta-D-Fructose 2,6-bisphosphate => D-Fructose 6-phosphate. beta-D-Fructose 2,6-bisphosphate + H2O <=> D-Fructose 6-phosphate + Orthophosphate (R00763, EC 3.1.3.46). Catalysed by 6-phosphofructo-2-kinase / fructose-2,6-biphosphatase 3: 114129026.
  D-Fructose 1-phosphate <=> Glycerone phosphate + D-Glyceraldehyde (R02568, EC 4.1.2.13). Catalysed by fructose-bisphosphate aldolase, class I: Ald1.
  beta-D-Fructose 2,6-bisphosphate => beta-D-Fructose 6-phosphate. beta-D-Fructose 2,6-bisphosphate + H2O <=> beta-D-Fructose 6-phosphate + Orthophosphate (R02731, EC 3.1.3.46). Catalysed by 6-phosphofructo-2-kinase / fructose-2,6-biphosphatase 3: 114129026.
  D-Sorbitol <=> D-Fructose. D-Sorbitol + NAD+ <=> D-Fructose + NADH + H+ (R00875, EC 1.1.1.14). Catalysed by L-iditol 2-dehydrogenase: 114131026.
  D-Sorbitol <=> alpha-D-Glucose. D-Sorbitol + NADP+ <=> alpha-D-Glucose + NADPH + H+ (R01787, EC 1.1.1.21). Catalysed by aldehyde reductase: 114124075, 114124076.

Modules complete in this genome:
  GDP-L-Fuc biosynthesis, GDP-Man => GDP-L-Fuc (M01016)
  GDP-Man biosynthesis, Man => GDP-Man (M01015)
  GDP-Man biosynthesis, Fru-6P => GDP-Man (M01000)
